Organism: Carpinus fangiana
Source: MapMan bin assignment (PLAZA 5.0)

Genes assigned to this bin (1):
- Cfa005939

MapMan bin: Coenzyme metabolism > thiamine pyrophosphate biosynthesis > thiamine diphosphokinase
Identifier: 7.2.3
Parent bin: Coenzyme metabolism > thiamine pyrophosphate biosynthesis
